Organism: Copsychus sechellarum. Proteins placed by automatic annotation (unreviewed entries).

Other members. Genes: Phka2_1 (COPSEC_R15885, A0A851V6N2), Phka2_0 (COPSEC_R02035, A0A851VAM0), Phka1 (COPSEC_R13577, A0A851VBX8), Phkb (COPSEC_R11220, A0A851VL39)

Pathway: glycogen metabolism (glycan biosynthesis) in Copsychus sechellarum.
